Pathway: Toluene degradation - Planctopirus ephydatiae
KEGG pathway peh00623
Organism: Planctopirus ephydatiae (Prokaryotes > Bacteria > Planctomycetota > Planctopirus)
Genes are placed on KEGG's reference pathway by orthology. The organism may not use every step.
Class: Metabolism > Xenobiotics biodegradation and metabolism

Reactions:
- 3-Chloro-2-methyldienelactone => 3-Chloro-2-methylmaleylacetate. 3-Chloro-2-methyldienelactone + H2O <=> 3-Chloro-2-methylmaleylacetate (R09220, EC 3.1.1.45). Catalysed by carboxymethylenebutenolidase: clcD (Spb1_03000).
- 2-Chloro-5-methyl-cis-dienelactone => 2-Chloro-5-methylmaleylacetate. 2-Chloro-5-methyl-cis-dienelactone + H2O <=> 2-Chloro-5-methylmaleylacetate (R09222, EC 3.1.1.45). Catalysed by carboxymethylenebutenolidase: clcD.

Compounds on the reference map, across all species:
Succinyl-CoA; 4-Hydroxybenzoate; Benzoate; 3,4-Dihydroxybenzoate; Benzaldehyde; Benzoyl-CoA; Benzyl alcohol; 3-Hydroxybenzoate; 4-Hydroxybenzaldehyde; Toluene; 3-Cresol; 4-Cresol; o-Cresol; 4-Sulfobenzoate; 2,3-Dihydroxytoluene; 3-Hydroxybenzaldehyde; 3-Hydroxybenzyl alcohol; 3-Methyl-cis,cis-hexadienedioate; 3-Methylmuconolactone; 4-Methylmuconolactone; Toluene-cis-dihydrodiol; Toluene-4-sulfonate; 4-Sulfobenzyl alcohol; 4-Sulfobenzaldehyde; 4-Methylcatechol; Benzylsuccinate; Benzylsuccinyl-CoA; E-Phenylitaconyl-CoA; (2S)-[(R)-Hydroxy(phenyl)methyl]succinyl-CoA; (S)-2-Benzoylsuccinyl-CoA; 2,4-Dimethylphenol; 2,4-Dichlorotoluene; 4,6-Dichloro-3-methyl-cis-1,2-dihydroxycyclohexa-3,5-diene; 4,6-Dichloro-3-methylcatechol; 3,5-Dichloro-2-methylmuconate; 2-Chloro-5-methyl-cis-dienelactone; 2-Chloro-5-methylmaleylacetate; 5-Methylmaleylacetate; 2-Methyl-3-oxoadipate; 3,5-Dichloro-2-methylmuconolactone; 3-Chloro-2-methyldienelactone; 3-Chloro-2-methylmaleylacetate; 4-Methyl-3-oxoadipate-enol-lactone; 4-Methyl-3-oxoadipate; 4-Hydroxy-3-methylbenzaldehyde; 4-Hydroxy-3-methylbenzoate; 4-Hydroxyisophthalate
